Photosynthesis > photophosphorylation > photosystem II > assembly > HCF244-OHP assembly factor complex > scaffold component HCF244
Aquilegia oxysepala, MapMan bin assignment (PLAZA 5.0)

Identifier: 1.1.1.3.7.1
Parent bin: Photosynthesis > photophosphorylation > photosystem II > assembly > HCF244-OHP assembly factor complex

Genes assigned to this bin (1):
- Aqoxy6G01749
